L-histidine biosynthesis in Ilumatobacter fluminis

Class: Amino-acid biosynthesis. Proteins placed by automatic annotation (unreviewed entries).

Sub-pathway: L-histidine from 5-phospho-alpha-D-ribose 1-diphosphate
Step 1 of 9: ATP phosphoribosyltransferase (EC 2.4.2.17). Genes: hisG (BDK89_1932, A0A4V3EIZ5)
  1-(5-phospho-beta-D-ribosyl)-ATP + diphosphate = 5-phospho-alpha-D-ribose 1-diphosphate + ATP [RHEA:18473]
Step 3 of 9: phosphoribosyl-AMP cyclohydrolase (EC 3.5.4.19); phosphoribosyl-ATP diphosphatase (EC 3.6.1.31). Genes: hisI (BDK89_2343, A0A4R7I292)
  1-(5-phospho-beta-D-ribosyl)-5'-AMP + H2O = 1-(5-phospho-beta-D-ribosyl)-5-[(5-phospho-beta-D-ribosylamino)methylideneamino]imidazole-4-carboxamide [RHEA:20049]
  1-(5-phospho-beta-D-ribosyl)-ATP + H2O = 1-(5-phospho-beta-D-ribosyl)-5'-AMP + diphosphate + H(+) [RHEA:22828]
Step 4 of 9: 1-(5-phosphoribosyl)-5-[(5-phosphoribosylamino)methylideneamino]imidazole-4-carboxamide isomerase (EC 5.3.1.16). Genes: hisA (BDK89_2354, A0A4R7HZS2)
  1-(5-phospho-beta-D-ribosyl)-5-[(5-phospho-beta-D-ribosylamino)methylideneamino]imidazole-4-carboxamide = 5-[(5-phospho-1-deoxy-D-ribulos-1-ylimino)methylamino]-1-(5-phospho-beta-D-ribosyl)imidazole-4-carboxamide [RHEA:15469]
Step 5 of 9: imidazole glycerol-phosphate synthase (EC 4.3.2.10). Genes: hisF (BDK89_2353, A0A4R7I2A1)
  5-[(5-phospho-1-deoxy-D-ribulos-1-ylimino)methylamino]-1-(5-phospho-beta-D-ribosyl)imidazole-4-carboxamide + L-glutamine = D-erythro-1-(imidazol-4-yl)glycerol 3-phosphate + 5-amino-1-(5-phospho-beta-D-ribosyl)imidazole-4-carboxamide + L-glutamate + H(+) [RHEA:24793]
Step 5 of 9: imidazole glycerol-phosphate synthase (EC 4.3.2.10); glutaminase (EC 3.5.1.2). Genes: hisH (BDK89_2355, A0A4V3EJ30)
  5-[(5-phospho-1-deoxy-D-ribulos-1-ylimino)methylamino]-1-(5-phospho-beta-D-ribosyl)imidazole-4-carboxamide + L-glutamine = D-erythro-1-(imidazol-4-yl)glycerol 3-phosphate + 5-amino-1-(5-phospho-beta-D-ribosyl)imidazole-4-carboxamide + L-glutamate + H(+) [RHEA:24793]
  L-glutamine + H2O = L-glutamate + NH4(+) [RHEA:15889]
Step 6 of 9: imidazoleglycerol-phosphate dehydratase (EC 4.2.1.19). Genes: hisB (BDK89_2356, A0A4R7I1L7)
  D-erythro-1-(imidazol-4-yl)glycerol 3-phosphate = 3-(imidazol-4-yl)-2-oxopropyl phosphate + H2O [RHEA:11040]
Step 7 of 9: histidinol-phosphate transaminase (EC 2.6.1.9). Genes: hisC (BDK89_2583, A0A4R7I0D8), hisC (BDK89_2357, A0A4R7I0R3)
  L-histidinol phosphate + 2-oxoglutarate = 3-(imidazol-4-yl)-2-oxopropyl phosphate + L-glutamate [RHEA:23744]

Not placed at a step:
Other members. Genes: BDK89_4191 (A0A4R7I4F6)
